MapMan bin: Solute transport > carrier-mediated transport > MFS superfamily > OCT family
Species: Cucumis sativus L.
Database: MapMan bin assignment (PLAZA 5.0)
Identifier: 24.2.2.3
Parent bin: Solute transport > carrier-mediated transport > MFS superfamily
Child terms with annotated genes: Solute transport > carrier-mediated transport > MFS superfamily > OCT family > nicotinate transporter (NiaP) (1); Solute transport > carrier-mediated transport > MFS superfamily > OCT family > organic cation transporter (OCT) (3)

Solute transport > carrier-mediated transport > MFS superfamily > OCT family > nicotinate transporter (NiaP) (1):
- CsaV3_3G018060

Solute transport > carrier-mediated transport > MFS superfamily > OCT family > organic cation transporter (OCT) (3):
CsaV3_3G005710 CsaV3_3G022700 CsaV3_3G022710
